GMP biosynthesis in Dimorphilus gyrociliatus

Class: Purine metabolism. Proteins placed by automatic annotation (unreviewed entries).

Other members. Genes: DGYR_LOCUS7903 (A0A7I8VW48)
